MapMan bin: Vesicle trafficking > endocytic trafficking > Retromer-mediated protein recycling > BLOC-1 regulatory complex > component BLOS2
Species: Amborella trichopoda
Database: MapMan bin assignment (PLAZA 5.0)
Identifier: 22.4.2.4.2
Parent bin: Vesicle trafficking > endocytic trafficking > Retromer-mediated protein recycling > BLOC-1 regulatory complex

Genes assigned to this bin (1):
- ATR0691G027
